A KEGG organism pathway
Organism: Paracoccus stylophorae (Prokaryotes > Bacteria > Alphaproteobacteria > Paracoccus)
Projected from a reference pathway through KEGG orthologs, so not all of it need apply to this organism.

Reaction sequence 1:
Step 1: alpha-D-Glucose => alpha-D-Glucose 6-phosphate. ATP + alpha-D-Glucose <=> ADP + alpha-D-Glucose 6-phosphate (R01786, EC 2.7.1.2). Catalysed by glucokinase: JHW45_17360.
Step 2: alpha-D-Glucose 6-phosphate <=> D-Fructose 6-phosphate (R13199, EC 5.3.1.9). Catalysed by glucose-6-phosphate isomerase: pgi (JHW45_10600).
Step 3: D-Fructose 6-phosphate => D-Fructose 1,6-bisphosphate. ATP + D-Fructose 6-phosphate <=> ADP + D-Fructose 1,6-bisphosphate (R00756, EC 2.7.1.11). Catalysed by 6-phosphofructokinase 2: JHW45_14555.
Step 4: D-Fructose 1,6-bisphosphate <=> Glycerone phosphate + D-Glyceraldehyde 3-phosphate (R01068, EC 4.1.2.13). Catalysed by fructose-bisphosphate aldolase, class I: JHW45_07280.
Step 5: Glycerone phosphate <=> D-Glyceraldehyde 3-phosphate. D-Glyceraldehyde 3-phosphate <=> Glycerone phosphate (R01015, EC 5.3.1.1). Catalysed by triosephosphate isomerase (TIM): JHW45_08455.
Step 6: D-Glyceraldehyde 3-phosphate <=> 3-Phospho-D-glyceroyl phosphate. D-Glyceraldehyde 3-phosphate + Orthophosphate + NAD+ <=> 3-Phospho-D-glyceroyl phosphate + NADH + H+ (R01061, EC 1.2.1.12). Catalysed by glyceraldehyde 3-phosphate dehydrogenase (phosphorylating): gap (JHW45_07835).
Step 7: 3-Phospho-D-glyceroyl phosphate <=> 3-Phospho-D-glycerate. ATP + 3-Phospho-D-glycerate <=> ADP + 3-Phospho-D-glyceroyl phosphate (R01512, EC 2.7.2.3). Catalysed by phosphoglycerate kinase: JHW45_07275.
Step 8: 3-Phospho-D-glycerate <=> 2-Phospho-D-glycerate. 2-Phospho-D-glycerate <=> 3-Phospho-D-glycerate (R01518, EC 5.4.2.12). Catalysed by 2,3-bisphosphoglycerate-independent phosphoglycerate mutase: JHW45_02115.
Step 9: 2-Phospho-D-glycerate <=> Phosphoenolpyruvate. 2-Phospho-D-glycerate <=> Phosphoenolpyruvate + H2O (R00658, EC 4.2.1.11). Catalysed by enolase 1/2/3: eno (JHW45_07635).
Step 10: Phosphoenolpyruvate => Pyruvate. ATP + Pyruvate <=> ADP + Phosphoenolpyruvate (R00200, EC 2.7.1.40). Catalysed by pyruvate kinase: pyk (JHW45_12790).

Reaction sequence 2:
Step 1: Oxaloacetate => Phosphoenolpyruvate. ATP + Oxaloacetate <=> ADP + Phosphoenolpyruvate + CO2 (R00341, EC 4.1.1.49). Catalysed by phosphoenolpyruvate carboxykinase (ATP): JHW45_15385.
Step 2: Phosphoenolpyruvate <=> 2-Phospho-D-glycerate. Reaction R00658 (eno), as in step 9 of reaction sequence 1.
Step 3: 2-Phospho-D-glycerate <=> 3-Phospho-D-glycerate. Reaction R01518 (JHW45_02115), as in step 8 of reaction sequence 1.
Step 4: 3-Phospho-D-glycerate <=> 3-Phospho-D-glyceroyl phosphate. Reaction R01512 (JHW45_07275), as in step 7 of reaction sequence 1.
Step 5: 3-Phospho-D-glyceroyl phosphate <=> D-Glyceraldehyde 3-phosphate. Reaction R01061 (gap), as in step 6 of reaction sequence 1.
Step 6: D-Glyceraldehyde 3-phosphate <=> Glycerone phosphate. Reaction R01015 (JHW45_08455), as in step 5 of reaction sequence 1.
Step 7: Glycerone phosphate + D-Glyceraldehyde 3-phosphate <=> D-Fructose 1,6-bisphosphate. Reaction R01068 (JHW45_07280), as in step 4 of reaction sequence 1.
Step 8: D-Fructose 1,6-bisphosphate => D-Fructose 6-phosphate. D-Fructose 1,6-bisphosphate + H2O <=> D-Fructose 6-phosphate + Orthophosphate (R00762, EC 3.1.3.11). Catalysed by fructose-1,6-bisphosphatase II / sedoheptulose-1,7-bisphosphatase: glpX (JHW45_13775).

Reaction sequence 3:
Step 1: Pyruvate + Thiamin diphosphate => 2-(alpha-Hydroxyethyl)thiamine diphosphate. Pyruvate + Thiamin diphosphate <=> 2-(alpha-Hydroxyethyl)thiamine diphosphate + CO2 (R00014, EC 1.2.4.1). Catalysed by pyruvate dehydrogenase E1 component subunit alpha: pdhA (JHW45_04700); pyruvate dehydrogenase E1 component subunit beta: JHW45_04695; pyruvate dehydrogenase E1 component: aceE (JHW45_06705).
Step 2: 2-(alpha-Hydroxyethyl)thiamine diphosphate + Enzyme N6-(lipoyl)lysine <=> [Dihydrolipoyllysine-residue acetyltransferase] S-acetyldihydrolipoyllysine + Thiamin diphosphate (R03270, EC 1.2.4.1). Catalysed by pyruvate dehydrogenase E1 component subunit alpha: pdhA; pyruvate dehydrogenase E1 component subunit beta: JHW45_04695; pyruvate dehydrogenase E1 component: aceE.
Step 3: [Dihydrolipoyllysine-residue acetyltransferase] S-acetyldihydrolipoyllysine <=> Acetyl-CoA + Enzyme N6-(dihydrolipoyl)lysine. Acetyl-CoA + Enzyme N6-(dihydrolipoyl)lysine <=> CoA + [Dihydrolipoyllysine-residue acetyltransferase] S-acetyldihydrolipoyllysine (R02569, EC 2.3.1.12). Catalysed by pyruvate dehydrogenase E2 component (dihydrolipoyllysine-residue acetyltransferase): aceF (JHW45_06700), JHW45_04690.
  Alternative to steps 1-3: Pyruvate => Acetyl-CoA. Pyruvate + CoA + NAD+ <=> Acetyl-CoA + CO2 + NADH + H+ (R00209, EC 1.2.1.104). Catalysed by pyruvate dehydrogenase E1 component subunit alpha: pdhA; pyruvate dehydrogenase E1 component subunit beta: JHW45_04695; pyruvate dehydrogenase E1 component: aceE; dihydrolipoyl dehydrogenase: JHW45_05455, lpdA (JHW45_06695), lpdA (JHW45_07295), lpdA (JHW45_09590); pyruvate dehydrogenase E2 component (dihydrolipoyllysine-residue acetyltransferase): aceF, JHW45_04690.
Step 4: Enzyme N6-(dihydrolipoyl)lysine <=> Enzyme N6-(lipoyl)lysine. Enzyme N6-(dihydrolipoyl)lysine + NAD+ <=> Enzyme N6-(lipoyl)lysine + NADH + H+ (R07618, EC 1.8.1.4). Catalysed by dihydrolipoyl dehydrogenase: JHW45_05455, lpdA.

Further reactions:
  beta-D-Glucose => beta-D-Glucose 6-phosphate. ATP + beta-D-Glucose <=> ADP + beta-D-Glucose 6-phosphate (R01600, EC 2.7.1.2). Catalysed by glucokinase: JHW45_17360.
  alpha-D-Glucose 6-phosphate <=> beta-D-Glucose 6-phosphate (R02739, EC 5.3.1.9). Catalysed by glucose-6-phosphate isomerase: pgi.
  alpha-D-Glucose 6-phosphate <=> beta-D-Fructose 6-phosphate (R02740, EC 5.3.1.9). Catalysed by glucose-6-phosphate isomerase: pgi.
  Pyruvate <=> Phosphoenolpyruvate. ATP + Pyruvate + Orthophosphate <=> AMP + Phosphoenolpyruvate + Diphosphate (R00206, EC 2.7.9.1). Catalysed by pyruvate, orthophosphate dikinase: JHW45_07260.
  Acetyl-CoA => Acetate. ATP + Acetate + CoA <=> ADP + Acetyl-CoA + Orthophosphate (R00229, EC 6.2.1.13). Catalysed by acetate---CoA ligase (ADP-forming): JHW45_17495.
  Acetate => Acetyl-CoA. ATP + Acetate + CoA <=> AMP + Diphosphate + Acetyl-CoA (R00235, EC 6.2.1.1). Catalysed by acetyl-CoA synthetase: JHW45_05570, acs (JHW45_08680).
  Acetaldehyde <=> Acetate. Acetaldehyde + NAD+ + H2O <=> Acetate + NADH + H+ (R00710, EC 1.2.1.3). Catalysed by aldehyde dehydrogenase (NAD+): JHW45_10330, JHW45_13320, JHW45_14415.
  Acetaldehyde <=> Acetate. Acetaldehyde + NADP+ + H2O <=> Acetate + NADPH + H+ (R00711, EC 1.2.1.-). Catalysed by aldehyde dehydrogenase: JHW45_02790.
  Ethanol <=> Acetaldehyde. Ethanol + NAD+ <=> Acetaldehyde + NADH + H+ (R00754, EC 1.1.1.1). Catalysed by S-(hydroxymethyl)glutathione dehydrogenase / alcohol dehydrogenase: JHW45_00470; alcohol dehydrogenase, propanol-preferring: JHW45_11270.

Name of this pathway: Glycolysis / Gluconeogenesis - Paracoccus stylophorae
KEGG pathway pstl00010
Class: Metabolism > Carbohydrate metabolism

Glycolysis is the process of converting glucose into pyruvate and generating small amounts of ATP (energy) and NADH (reducing power). It is a central pathway that produces important precursor metabolites: six-carbon compounds of glucose-6P and fructose-6P and three-carbon compounds of glycerone-P, glyceraldehyde-3P, glycerate-3P, phosphoenolpyruvate, and pyruvate. Acetyl-CoA, another important precursor metabolite, is produced by oxidative decarboxylation of pyruvate. When the enzyme genes of this pathway are examined in completely sequenced genomes, the reaction steps of three-carbon compounds from glycerone-P to pyruvate form a conserved core module, which is found in almost all organisms and which sometimes contains operon structures in bacterial genomes. Gluconeogenesis is a synthesis pathway of glucose from noncarbohydrate precursors. It is essentially a reversal of glycolysis with minor variations of alternative paths.

Modules complete in this genome:
  Glycolysis, core module involving three-carbon compounds (M00002)
  Gluconeogenesis, oxaloacetate => fructose-6P (M00003)
  Glycolysis (Embden-Meyerhof pathway), glucose => pyruvate (M00001)
  Pyruvate oxidation, pyruvate => acetyl-CoA (M00307)
